Pathway: Novobiocin biosynthesis - Francisella hispaniensis 3523
KEGG pathway fcn00401
Organism: Francisella hispaniensis 3523 (Prokaryotes > Bacteria > other Gammaproteobacteria > Francisella)
Derived from the reference map by orthology, which does not show that the pathway is active here.
Class: Metabolism > Biosynthesis of other secondary metabolites

Reactions:
L-Tyrosine <=> 3-(4-Hydroxyphenyl)pyruvate. L-Tyrosine + 2-Oxoglutarate <=> 3-(4-Hydroxyphenyl)pyruvate + L-Glutamate (R00734, EC 2.6.1.1). Catalysed by aspartate aminotransferase: FN3523_0375, FN3523_1181, FN3523_1792.
Prephenate => 3-(4-Hydroxyphenyl)pyruvate. Prephenate + NAD+ <=> 3-(4-Hydroxyphenyl)pyruvate + CO2 + NADH + H+ (R01728, EC 1.3.1.12). Catalysed by chorismate mutase / prephenate dehydrogenase: FN3523_0034.
